A KEGG organism pathway
Organism: Parvimonas parva (Prokaryotes > Bacteria > other Bacillota > Parvimonas)
Projected from a reference pathway through KEGG orthologs, so not all of it need apply to this organism.
Only part of this genome's gene assignments is listed here.

Reaction sequence 1
Step 1: Acetyl-CoA <=> Acetyl phosphate. Acetyl-CoA + Orthophosphate <=> CoA + Acetyl phosphate (R00230, EC 2.3.1.8). Catalysed by phosphate acetyltransferase: pta (GAI15033_13660).
Step 2: Acetyl phosphate <=> Acetate. ATP + Acetate <=> ADP + Acetyl phosphate (R00315, EC 2.7.2.1). Catalysed by acetate kinase: GAI15033_04230.

Further reactions
  Enzyme N6-(dihydrolipoyl)lysine <=> Enzyme N6-(lipoyl)lysine. Enzyme N6-(dihydrolipoyl)lysine + NAD+ <=> Enzyme N6-(lipoyl)lysine + NADH + H+ (R07618, EC 1.8.1.4). Catalysed by dihydrolipoyl dehydrogenase: lpdA_1 (GAI15033_03940), lpdA_2 (GAI15033_04680).
  Pyruvate <=> Phosphoenolpyruvate. ATP + Pyruvate + Orthophosphate <=> AMP + Phosphoenolpyruvate + Diphosphate (R00206, EC 2.7.9.1). Catalysed by pyruvate, orthophosphate dikinase: ppdK (GAI15033_10350).
  Phosphoenolpyruvate => Pyruvate. ATP + Pyruvate <=> ADP + Phosphoenolpyruvate (R00200, EC 2.7.1.40). Catalysed by pyruvate kinase: pyk (GAI15033_07620).
  Acetyl-CoA + Formate <=> Pyruvate. Acetyl-CoA + Formate <=> CoA + Pyruvate (R00212, EC 2.3.1.54). Catalysed by formate C-acetyltransferase: pflB (GAI15033_13100).
  Phosphoenolpyruvate => Pyruvate. Nucleoside triphosphate + Pyruvate <=> NDP + Phosphoenolpyruvate (R02320, EC 2.7.1.40). Catalysed by pyruvate kinase: pyk.
  (S)-Malate <=> Fumarate. (S)-Malate <=> Fumarate + H2O (R01082, EC 4.2.1.2). Catalysed by fumarate hydratase, class II: fumC (GAI15033_02070).
  Ethanol <=> Acetaldehyde. Ethanol + NAD+ <=> Acetaldehyde + NADH + H+ (R00754, EC 1.1.1.1). Catalysed by alcohol dehydrogenase, propanol-preferring: adhP (GAI15033_00360).

This pathway is Pyruvate metabolism - Parvimonas parva.
KEGG pathway ppag00620
Class: Metabolism > Carbohydrate metabolism

Modules complete in this genome
  Phosphate acetyltransferase-acetate kinase pathway, acetyl-CoA => acetate (M00579)
